Organism: Marchantia polymorpha
Source: MapMan bin assignment (PLAZA 5.0)

Genes assigned to this bin (3):
- Mapoly0057s0016
- Mapoly0006s0270
- Mapoly0001s0099

MapMan bin: Redox homeostasis > ascorbate-based redox regulation > monodehydroascorbate reductase (MDAR)
Identifier: 10.5.2
Parent bin: Redox homeostasis > ascorbate-based redox regulation
